Organism: Caenorhabditis remanei. Proteins placed by automatic annotation (unreviewed entries).

Member: glutamate synthase (NADH) (EC 1.4.1.14). Genes: CRE_03263 (E3MMN6), FL82_17289 (A0A260Z4M3)
  2 L-glutamate + NAD(+) = L-glutamine + 2-oxoglutarate + NADH + H(+) [RHEA:13753]
Other members. Genes: CRE_19142 (E3MJJ0), FL82_02142 (A0A261BAY7)

Pathway: nitrogen metabolism (energy metabolism) in Caenorhabditis remanei.
